# Nucleotide metabolism > pyrimidines > de novo biosynthesis > carbamoyl phosphate synthetase heterodimer > large subunit

Organism: Triticum dicoccoides
Source: MapMan bin assignment (PLAZA 5.0)

Genes assigned to this bin (2):
- LOC119268225 (carbamoyl-phosphate synthase large chain, chloroplastic-like)
- LOC119276119 (carbamoyl-phosphate synthase large chain, chloroplastic)

Identifier: 6.2.1.1.1
Parent bin: Nucleotide metabolism > pyrimidines > de novo biosynthesis > carbamoyl phosphate synthetase heterodimer
